Methionine and cysteine metabolism in Dorea longicatena ERR1022383
Subsystem of AGORA2 Dorea longicatena ERR1022383, a genome-scale metabolic model of Dorea longicatena ERR1022383, version 2.01. It holds 19 reactions and 80 genes.

1. Adenosylhomocysteinase (AHC), EC 3.3.1.1
   S-Adenosyl-L-homocysteine + Water ⇌ Adenosine + L-homocysteine  (cytosol)
   Genes: ERR1022383.contigs.RAST.CDS.6803
   MetaNetX MNXR578

2. O-Acetyl-L-homoserine acetate-lyase (AHSERL3), EC 2.5.1.49
   O-Acetyl-L-homoserine + Reduced thioredoxin + thiosulfate(2-) ⇌ Acetate + proton + L-homocysteine + Sulfite + Oxidized thioredoxin  (cytosol)
   Genes: ERR1022383.contigs.RAST.CDS.6387 or ERR1022383.contigs.RAST.CDS.13356 or ERR1022383.contigs.RAST.CDS.15813 or ERR1022383.contigs.RAST.CDS.8431 or ERR1022383.contigs.RAST.CDS.9048 or ERR1022383.contigs.RAST.CDS.7402 or ERR1022383.contigs.RAST.CDS.12162 or ERR1022383.contigs.RAST.CDS.12343 or ERR1022383.contigs.RAST.CDS.11033 or ERR1022383.contigs.RAST.CDS.2059 or ERR1022383.contigs.RAST.CDS.14464
   MetaNetX MNXR93985

3. cysteine synthase (Thiosulfate) (CYSS3r), EC 2.5.1.47
   O-Acetyl-L-serine + Reduced thioredoxin + thiosulfate(2-) ⇌ Acetate + L-cysteine + proton + Sulfite + Oxidized thioredoxin  (cytosol)
   Genes: ERR1022383.contigs.RAST.CDS.3583 or ERR1022383.contigs.RAST.CDS.12161 or ERR1022383.contigs.RAST.CDS.14363 or ERR1022383.contigs.RAST.CDS.7125 or ERR1022383.contigs.RAST.CDS.11032 or ERR1022383.contigs.RAST.CDS.7403
   MetaNetX MNXR82091

4. Cysteine Desulfhydrase (CYSDS), EC 4.4.1.1
   L-cysteine + Water → Hydrogen sulfide + Ammonium + Pyruvate  (cytosol)
   Genes: ERR1022383.contigs.RAST.CDS.16440 or ERR1022383.contigs.RAST.CDS.244 or ERR1022383.contigs.RAST.CDS.11037 or ERR1022383.contigs.RAST.CDS.949 or ERR1022383.contigs.RAST.CDS.12166 or ERR1022383.contigs.RAST.CDS.8650 or ERR1022383.contigs.RAST.CDS.15213
   MetaNetX MNXR82085

5. O-acetylhomoserine (thiol)-lyase (AHSERL2), EC 2.5.1.49
   O-Acetyl-L-homoserine + Hydrogen sulfide → Acetate + proton + L-homocysteine  (cytosol)
   Genes: ERR1022383.contigs.RAST.CDS.14464 or ERR1022383.contigs.RAST.CDS.2059 or ERR1022383.contigs.RAST.CDS.11033 or ERR1022383.contigs.RAST.CDS.12343 or ERR1022383.contigs.RAST.CDS.12162 or ERR1022383.contigs.RAST.CDS.7402 or ERR1022383.contigs.RAST.CDS.9048 or ERR1022383.contigs.RAST.CDS.15813 or ERR1022383.contigs.RAST.CDS.8431 or ERR1022383.contigs.RAST.CDS.13356 or ERR1022383.contigs.RAST.CDS.6387
   MetaNetX MNXR30666

6. 5-MethyltetrahydrofolateL-homocysteine S-methyltransferase (METSr), EC 2.1.1.13
   5-Methyltetrahydrofolate + L-homocysteine ⇌ proton + L-methionine + 5,6,7,8-Tetrahydrofolate  (cytosol)
   Genes: (ERR1022383.contigs.RAST.CDS.14883 or ERR1022383.contigs.RAST.CDS.11663 or ERR1022383.contigs.RAST.CDS.15594 or ERR1022383.contigs.RAST.CDS.8134 or ERR1022383.contigs.RAST.CDS.6252 or ERR1022383.contigs.RAST.CDS.1092) or (ERR1022383.contigs.RAST.CDS.14882 or ERR1022383.contigs.RAST.CDS.6251 or ERR1022383.contigs.RAST.CDS.1091)
   MetaNetX MNXR3495

7. Methionine Adenosyltransferase (METAT), EC 2.5.1.6
   ATP + Water + L-methionine → S-Adenosyl-L-methionine + hydrogenphosphate + Diphosphate  (cytosol)
   Genes: ERR1022383.contigs.RAST.CDS.12050 or ERR1022383.contigs.RAST.CDS.13737 or ERR1022383.contigs.RAST.CDS.4361 or ERR1022383.contigs.RAST.CDS.12362 or ERR1022383.contigs.RAST.CDS.3477 or ERR1022383.contigs.RAST.CDS.5062 or ERR1022383.contigs.RAST.CDS.10870 or ERR1022383.contigs.RAST.CDS.10428
   Rhea 21083; KEGG R00177; MetaNetX MNXR101407

8. L-methionine-S-oxide reductase, reversible (METSOXR1r), EC 1.8.4.13, 1.8.4.14
   L-Methionine Sulfoxide + Reduced thioredoxin ⇌ Water + L-methionine + Oxidized thioredoxin  (cytosol)
   Genes: ERR1022383.contigs.RAST.CDS.13483
   MetaNetX MNXR83306

9. cysteine synthase (CYSS), EC 2.5.1.47
   O-Acetyl-L-serine + Hydrogen sulfide → Acetate + L-cysteine + proton  (cytosol)
   Genes: ERR1022383.contigs.RAST.CDS.7403 or ERR1022383.contigs.RAST.CDS.11032 or ERR1022383.contigs.RAST.CDS.7125 or ERR1022383.contigs.RAST.CDS.14363 or ERR1022383.contigs.RAST.CDS.12161 or ERR1022383.contigs.RAST.CDS.3583
   MetaNetX MNXR30965

10. O-Acetyl-L-homoserine succinate-lyase (adding cysteine) (METB1), EC 2.5.1.48
   O-Acetyl-L-homoserine + L-cysteine → Acetate + L-cystathionine + proton  (cytosol)
   Genes: ERR1022383.contigs.RAST.CDS.11036 or ERR1022383.contigs.RAST.CDS.12165 or ERR1022383.contigs.RAST.CDS.243
   MetaNetX MNXR79604

11. cystathionine b-lyase (CYSTL), EC 4.4.1.8
   L-cystathionine + Water → L-homocysteine + Ammonium + Pyruvate  (cytosol)
   Genes: ERR1022383.contigs.RAST.CDS.949 or ERR1022383.contigs.RAST.CDS.12166 or ERR1022383.contigs.RAST.CDS.8650 or ERR1022383.contigs.RAST.CDS.15213 or ERR1022383.contigs.RAST.CDS.16440 or ERR1022383.contigs.RAST.CDS.244 or ERR1022383.contigs.RAST.CDS.11037
   MetaNetX MNXR93712

12. O-succinylhomoserine lyase reversible (SHSL1r), EC 4.2.99.9
   L-cysteine + O-Succinyl-L-homoserine ⇌ L-cystathionine + proton + Succinate  (cytosol)
   Genes: ERR1022383.contigs.RAST.CDS.243 or ERR1022383.contigs.RAST.CDS.11036 or ERR1022383.contigs.RAST.CDS.12165
   MetaNetX MNXR15065

13. O-succinylhomoserine lyase (H2S), irreversible (SHSL2), EC 4.2.99.9
   Hydrogen sulfide + O-Succinyl-L-homoserine → proton + L-homocysteine + Succinate  (cytosol)
   Genes: ERR1022383.contigs.RAST.CDS.7402 or ERR1022383.contigs.RAST.CDS.12162 or ERR1022383.contigs.RAST.CDS.13356 or ERR1022383.contigs.RAST.CDS.15813 or ERR1022383.contigs.RAST.CDS.8431 or ERR1022383.contigs.RAST.CDS.9048 or ERR1022383.contigs.RAST.CDS.6387 or ERR1022383.contigs.RAST.CDS.14464 or ERR1022383.contigs.RAST.CDS.2059 or ERR1022383.contigs.RAST.CDS.11033 or ERR1022383.contigs.RAST.CDS.12343
   MetaNetX MNXR32404

14. S-adenosylhomocysteine nucleosidase reversible (AHCYSNS_r), EC 3.2.2.9
   S-Adenosyl-L-homocysteine + Water ⇌ Adenine + S-Ribosyl-L-homocysteine  (cytosol)
   Genes: (ERR1022383.contigs.RAST.CDS.11937 or ERR1022383.contigs.RAST.CDS.14281 or ERR1022383.contigs.RAST.CDS.9129 or ERR1022383.contigs.RAST.CDS.5494 or ERR1022383.contigs.RAST.CDS.5017 or ERR1022383.contigs.RAST.CDS.5223 or ERR1022383.contigs.RAST.CDS.10983 or ERR1022383.contigs.RAST.CDS.15768) and (ERR1022383.contigs.RAST.CDS.11937 or ERR1022383.contigs.RAST.CDS.14281 or ERR1022383.contigs.RAST.CDS.9129 or ERR1022383.contigs.RAST.CDS.5494 or ERR1022383.contigs.RAST.CDS.5017 or ERR1022383.contigs.RAST.CDS.5223 or ERR1022383.contigs.RAST.CDS.10983 or ERR1022383.contigs.RAST.CDS.15768)
   MetaNetX MNXR579

15. S-ribosylhomocysteine cleavage enzyme (RHCCE), EC 4.4.1.21
   S-Ribosyl-L-homocysteine → 4,5-dihydroxy-2,3-pentanedione + L-homocysteine  (cytosol)
   Genes: ERR1022383.contigs.RAST.CDS.9755 or ERR1022383.contigs.RAST.CDS.6986 or ERR1022383.contigs.RAST.CDS.14280 or ERR1022383.contigs.RAST.CDS.4544
   MetaNetX MNXR4623

16. homoserine O-succinyltransferase (HSST), EC 2.3.1.46
   L-homoserine + Succinyl-CoA → Coenzyme A + O-Succinyl-L-homoserine  (cytosol)
   Genes: ERR1022383.contigs.RAST.CDS.9767 or ERR1022383.contigs.RAST.CDS.2816 or ERR1022383.contigs.RAST.CDS.13892 or ERR1022383.contigs.RAST.CDS.4563 or ERR1022383.contigs.RAST.CDS.6773
   MetaNetX MNXR3051

17. O-succinylhomoserine lyase (elimination) (SHSL4)
   Water + O-Succinyl-L-homoserine → 2-Oxobutanoate + proton + Ammonium + Succinate  (cytosol)
   Genes: ERR1022383.contigs.RAST.CDS.243 or ERR1022383.contigs.RAST.CDS.12165 or ERR1022383.contigs.RAST.CDS.11036

18. Serine acetyltransferase (EC 2.3.1.30) (SERATi)
   Acetyl-CoA + L-serine → O-Acetyl-L-serine + Coenzyme A  (cytosol)
   Genes: ERR1022383.contigs.RAST.CDS.5566 or ERR1022383.contigs.RAST.CDS.5560 or ERR1022383.contigs.RAST.CDS.14364 or ERR1022383.contigs.RAST.CDS.5760 or ERR1022383.contigs.RAST.CDS.6262 or ERR1022383.contigs.RAST.CDS.2543 or ERR1022383.contigs.RAST.CDS.550 or ERR1022383.contigs.RAST.CDS.7815
   MetaNetX MNXR4808

19. L-Serine Ammonia-Lyase Ec:4.3.1.17 (r0060)
   L-serine → Ammonium + Pyruvate  (cytosol)
   Genes: (ERR1022383.contigs.RAST.CDS.5261 or ERR1022383.contigs.RAST.CDS.15390 or ERR1022383.contigs.RAST.CDS.2973 or ERR1022383.contigs.RAST.CDS.15525 or ERR1022383.contigs.RAST.CDS.9913) and (ERR1022383.contigs.RAST.CDS.15391 or ERR1022383.contigs.RAST.CDS.2974 or ERR1022383.contigs.RAST.CDS.15525 or ERR1022383.contigs.RAST.CDS.5260 or ERR1022383.contigs.RAST.CDS.9914)
   MetaNetX MNXR84190